Vesicle trafficking > exocytic trafficking > secretory vesicle trafficking > ECHIDNA-YIP trafficking complex > component YIP5
Phyllostachys edulis, MapMan bin assignment (PLAZA 5.0)

Identifier: 22.5.3.2.3
Parent bin: Vesicle trafficking > exocytic trafficking > secretory vesicle trafficking > ECHIDNA-YIP trafficking complex

Genes assigned to this bin (2):
- PH02Gene13540
- PH02Gene43169
